Lysosome - Microbacterium sp. No. 7
KEGG pathway mio04142
Organism: Microbacterium sp. No. 7 (Prokaryotes > Bacteria > Actinomycetota > Microbacterium)
Genes are placed on KEGG's reference pathway by orthology. The organism may not use every step.
Class: Cellular Processes > Transport and catabolism

## Genes
* AOA12_15955: sulfatase modifying factor 1 (C-alpha-formyglycine-generating enzyme 1) [K13444; EC 1.8.3.7]
* AOA12_04495: hypothetical protein [K12373; EC 3.2.1.52]
